Nutrient uptake > metal homeostasis > copper > regulation > bHLH-Ib-class iron/copper homeostasis regulator
Actinidia chinensis, MapMan bin assignment (PLAZA 5.0)

Identifier: 25.4.3.1.3
Parent bin: Nutrient uptake > metal homeostasis > copper > regulation

Genes assigned to this bin (1):
- Actinidia38158
